Ubiquinone biosynthesis in Dimargaris cristalligena

Class: Cofactor biosynthesis. Proteins placed by automatic annotation (unreviewed entries).

Member: 2-methoxy-6-polyprenyl-1,4-benzoquinol methylase (EC 2.1.1.201). Genes: COQ5 (BJ085DRAFT_43137, A0A4P9ZXG3)
  a 2-methoxy-6-(all-trans-polyprenyl)benzene-1,4-diol + S-adenosyl-L-methionine = a 5-methoxy-2-methyl-3-(all-trans-polyprenyl)benzene-1,4-diol + S-adenosyl-L-homocysteine + H(+) [RHEA:28286]
Member: 4-hydroxy-3-methoxy-5-polyprenylbenzoate decarboxylase (EC 4.1.1.130). Genes: COQ4 (BJ085DRAFT_13693, A0A4Q0A1Y3)
  a 4-hydroxy-3-methoxy-5-(all-trans-polyprenyl)benzoate + H(+) = a 2-methoxy-6-(all-trans-polyprenyl)phenol + CO2 [RHEA:81179]
Other members. Genes: BJ085DRAFT_2076 (A0A4V1J4K9)
